Organism: Thermotomaculum hydrothermale AC55, genome GCF_016592575.1 (Acidobacteriota); 13 of 23 orthologous groups of one pathway present.

- AroGA, 3-deoxy-D-arabino-heptulosonate 7-phosphate (DAHP) synthase (COG2876; EC 2.5.1.54): TTHT_RS00175 (WP_201328021.1, 271 aa), TTHT_RS07950 (WP_201327441.1, 277 aa)
  D-erythrose 4-phosphate + phosphoenolpyruvate + H2O = 7-phospho-2-dehydro-3-deoxy-D-arabino-heptonate + phosphate
- AroB, 3-dehydroquinate synthetase (COG0337; EC 4.2.3.4): TTHT_RS03525 (WP_201328658.1, 354 aa)
  7-phospho-2-dehydro-3-deoxy-D-arabino-heptonate = 3-dehydroquinate + phosphate
- AroD, 3-dehydroquinate dehydratase (COG0710; EC 4.2.1.10): TTHT_RS03530 (WP_201328659.1, 215 aa)
  3-dehydroquinate = 3-dehydroshikimate + H2O
- AroE, Shikimate 5-dehydrogenase (COG0169; EC 1.1.1.25): TTHT_RS03535 (WP_201328660.1, 422 aa)
  shikimate + NADP(+) = 3-dehydroshikimate + NADPH + H(+)
- AroK, Shikimate kinase (COG0703; EC 2.7.1.71): TTHT_RS03535 (WP_201328660.1, 422 aa)
  shikimate + ATP = 3-phosphoshikimate + ADP + H(+)
- AroA, 5-enolpyruvylshikimate-3-phosphate synthase (COG0128; EC 2.5.1.19): TTHT_RS07955 (WP_201327442.1, 418 aa)
  3-phosphoshikimate + phosphoenolpyruvate = 5-O-(1-carboxyvinyl)-3-phosphoshikimate + phosphate
- AroC, Chorismate synthase (COG0082; EC 4.2.3.5): TTHT_RS04680 (WP_201328879.1, 328 aa)
  5-O-(1-carboxyvinyl)-3-phosphoshikimate = chorismate + phosphate
- PheA, Chorismate mutase (COG1605; EC 5.4.99.5): TTHT_RS07960 (WP_201327443.1, 354 aa)
  chorismate = prephenate
- PheA2, Prephenate dehydratase (COG0077; EC 4.2.1.51): TTHT_RS07960 (WP_201327443.1, 354 aa)
  prephenate + H(+) = 3-phenylpyruvate + CO2 + H2O
- TyrA, Prephenate dehydrogenase (COG0287; EC 1.3.1.12): TTHT_RS07965 (WP_201327444.1, 259 aa)
  prephenate + NAD(+) = 3-(4-hydroxyphenyl)pyruvate + CO2 + NADH
- TrpE, Anthranilate/para-aminobenzoate synthases component I (COG0147): TTHT_RS08215 (WP_201327491.1, 420 aa)
- PabA, Anthranilate/para-aminobenzoate synthase component II (glutamine amidotransferase) (COG0512): TTHT_RS08210 (WP_201327490.1, 188 aa)
- TrpB, Tryptophan synthase beta chain (COG0133; EC 4.2.1.20): TTHT_RS00780 (WP_201328135.1, 405 aa)
  (1S,2R)-1-C-(indol-3-yl)glycerol 3-phosphate + L-serine = D-glyceraldehyde 3-phosphate + L-tryptophan + H2O
Not found in this genome: AroG1 (COG0722), AroG2 (COG3200), AroQ (COG0757), AroK2 (COG1685), AroH (COG4401), TrpD (COG0547), TrpF (COG0135), TrpC (COG0134), TrpA (COG0159), TrpB2 (COG1350)

Pathway or system: Aromatic amino acid biosynthesis.
